Sphingolipid metabolism - Candidatus Viadribacter manganicus
KEGG pathway cbot00600
Organism: Candidatus Viadribacter manganicus (Prokaryotes > Bacteria > Alphaproteobacteria > Viadribacter)
Projected from a reference pathway through KEGG orthologs, so not all of it need apply to this organism.
Class: Metabolism > Lipid metabolism

## Reactions
  Sphingosine 1-phosphate => Ethanolamine phosphate. Sphingosine 1-phosphate <=> Ethanolamine phosphate + Hexadecenal (R06516, EC 4.1.2.27). Catalysed by sphinganine-1-phosphate aldolase: ATE48_18130.
  Sphinganine 1-phosphate => Ethanolamine phosphate. Sphinganine 1-phosphate <=> Ethanolamine phosphate + Hexadecanal (R02464, EC 4.1.2.27). Catalysed by sphinganine-1-phosphate aldolase: ATE48_18130.
